Pathway: Nucleotide excision repair - Zygosaccharomyces rouxii
KEGG pathway zro03420
Organism: Zygosaccharomyces rouxii (Eukaryotes > Fungi > Ascomycetes > Saccharomycetes)
The steps and any description are KEGG's general ones. This genome's genes are matched to them by orthology.
Class: Genetic Information Processing > Replication and repair

Nucleotide excision repair (NER) is a mechanism to recognize and repair bulky DNA damage caused by compounds, environmental carcinogens, and exposure to UV-light. In humans hereditary defects in the NER pathway are linked to at least three diseases: xeroderma pigmentosum (XP), Cockayne syndrome (CS), and trichothiodystrophy (TTD). The repair of damaged DNA involves at least 30 polypeptides within two different sub-pathways of NER known as transcription-coupled repair (TCR-NER) and global genome repair (GGR-NER). TCR refers to the expedited repair of lesions located in the actively transcribed strand of genes by RNA polymerase II (RNAP II). In GGR-NER the first step of damage recognition involves XPC-hHR23B complex together with XPE complex (in prokaryotes, uvrAB complex). The following steps of GGR-NER and TCR-NER are similar.

## Genes
  ZYRO0G15224g: DNA helicase SRS2 [K03657; EC 5.6.2.4]
  ZYRO0C03058g: SCF ubiquitin ligase complex subunit HRT1 [K03868; EC 2.3.2.32]
  ZYRO0B11572g: uncharacterized protein [K10838]
  ZYRO0F05192g: uncharacterized protein [K10839]
  ZYRO0A03234g: uncharacterized protein [K10570]
  ZYRO0E03190g: DNA-dependent ATPase RAD26 [K10841]
  ZYRO0F05918g: DNA-directed RNA polymerase II subunit RPB1 [K03006; EC 2.7.7.6]
  ZYRO0D11770g: DNA-directed RNA polymerase II subunit RPB2 [K03010; EC 2.7.7.6]
  ZYRO0D15796g: DNA-directed RNA polymerase II core subunit RPB3 [K03011]
  ZYRO0D02992g: DNA-directed RNA polymerase II subunit RPB4 [K03012]
  ZYRO0B06006g: DNA-directed RNA polymerase core subunit RPB5 [K03013]
  ZYRO0D00880g: DNA-directed RNA polymerase core subunit RPO26 [K03014]
  ZYRO0D11726g: DNA-directed RNA polymerase II subunit RPB7 [K03015]
  ZYRO0F06644g: DNA-directed RNA polymerase core subunit RPB8 [K03016]
  ZYRO0G08800g: DNA-directed RNA polymerase II core subunit RPB9 [K03017]
  ZYRO0F06226g: DNA-directed RNA polymerase core subunit RPB10 [K03007]
  ZYRO0G05038g: DNA-directed RNA polymerase core subunit RPC10 [K03009]
  ZYRO0C07502g: DNA-directed RNA polymerase II core subunit RPB11 [K03008]
  ZYRO0A07062g: TFIIH complex serine/threonine-protein kinase subunit KIN28 [K02202; EC 2.7.11.22, 2.7.11.23]
  ZYRO0D13882g: TFIIH/NER complex subunit TFB3 [K10842]
  ZYRO0F13046g: TFIIH complex kinase subunit CCL1 [K06634]
  ZYRO0G14630g: TFIIH/NER complex ATPase/helicase subunit SSL2 [K10843; EC 5.6.2.4]
  ZYRO0B11836g: TFIIH/NER complex ATP-dependent 5'-3' DNA helicase subunit RAD3 [K10844; EC 5.6.2.3]
  ZYRO0B11242g: TFIIH complex subunit TFB5 [K10845]
  ZYRO0C14212g: TFIIH/NER complex subunit TFB1 [K03141]
  ZYRO0A11176g: TFIIH/NER complex subunit SSL1 [K03142]
  ZYRO0C16016g: TFIIH/NER complex subunit TFB4 [K03143]
  ZYRO0F11088g: TFIIH/NER complex subunit TFB2 [K03144]
  ZYRO0D07788g: ssDNA endodeoxyribonuclease RAD2 [K10846]
  ZYRO0C05522g: DNA repair protein RAD14 [K10847]
  ZYRO0G10428g: replication factor
  ZYRO0C02948g: uncharacterized protein [K10739]
  ZYRO0A02860g: ssDNA endodeoxyribonuclease RAD1 [K10848; EC 3.1.-.-]
  ZYRO0A00550g: DNA repair protein RAD10 [K10849]
  ZYRO0A07524g: DNA-directed DNA polymerase delta POL3 [K02327; EC 2.7.7.7]
  ZYRO0F01738g: DNA-directed DNA polymerase delta subunit POL31 [K02328]
  ZYRO0E02948g: DNA polymerase delta subunit POL32 [K03504]
  ZYRO0F16412g: DNA polymerase epsilon catalytic subunit [K02324; EC 2.7.7.7]
  ZYRO0D01166g: DNA polymerase epsilon noncatalytic subunit [K02325; EC 2.7.7.7]
  ZYRO0D06864g: DNA polymerase epsilon noncatalytic subunit [K02326; EC 2.7.7.7]
  ZYRO0G20878g: uncharacterized protein [K03506; EC 2.7.7.7]
  ZYRO0C15730g: proliferating cell nuclear antigen [K04802]
  ZYRO0F06446g: replication factor
